LDHA: predicted functional interactions
Reactome functional interaction network. Organism: Homo sapiens.

LDHA has a predicted functional interaction (classifier score) with ALDOA (0.93), DLD (0.88), ENO1 (0.94), LDHAL6A (0.89), LDHAL6B (0.88), MDH1 (0.88), PGK1 (0.92), PKM (0.95), TPI1 (0.94), YWHAQ (0.89).